D-alanine biosynthesis in Streptomyces populi

Class: Amino-acid biosynthesis. Proteins placed by automatic annotation (unreviewed entries).

Sub-pathway: D-alanine from L-alanine
Step 1 of 1: alanine racemase (EC 5.1.1.1). Genes: alr (CW362_11050, A0A2I0SSY9)
  L-alanine = D-alanine [RHEA:20249]
